Target: Prg2
Organism: Mus musculus (translated from human by orthology)
Identifier: Q61878
Protein name: Bone marrow proteoglycan

Regulation collected from pathway and interaction resources:
- Akt1 (RAC-alpha serine/threonine-protein kinase) acts on Prg2 [HPRD, PhosphoPoint; PMID 10698680, 11278835, 11445557, 11546794, 12149249, 12176337, 14500673, 9736715]
- Prkcz (Protein kinase C zeta type) acts on Prg2 [HPRD, PhosphoPoint; PMID 10357815, 11222751, 14500673, 9748166]
- Epx (Eosinophil peroxidase) activates Prg2 [SIGNOR; PMID 18694936]
- Gata1 (Erythroid transcription factor) induces transcription of Prg2 [ExTRI, NTNU.Curated, TFactS, TRRUST, DoRothEA confidence D; PMID 10438731, 12202480, 9558404]
- Gata2 (Endothelial transcription factor GATA-2) represses transcription of Prg2 [ExTRI, NTNU.Curated, TRRUST, DoRothEA confidence D; PMID 10438731, 9558404]
- Cebpe (CCAAT/enhancer-binding protein epsilon) represses transcription of Prg2 [TRRUST, DoRothEA confidence D; PMID 12202480]
- Spi1 (Transcription factor PU.1) induces transcription of Prg2 [TRRUST, DoRothEA confidence D; PMID 12202480]
- Binding partners, no direction known: Agt [HPRD, SPIKE; PMID 7539791, 16189514]; Chd3 [HPRD, SPIKE; PMID 16169070]; Csf2 [HPRD, InnateDB; PMID 7727786]; Pappa [BioGRID, HINT, HPRD; PMID 10913121, 12421832, 7685339, 36550107]